# Cell cycle organisation > organellar DNA replication > DNA polymerase (POP)

Organism: Beta vulgaris
Source: MapMan bin assignment (PLAZA 5.0)

Genes assigned to this bin (1):
- EL10Ac3g07232

Identifier: 13.5.1
Parent bin: Cell cycle organisation > organellar DNA replication
